Organism: Lotus japonicus
Source: MapMan bin assignment (PLAZA 5.0)

SRP (signal recognition particle) complex (9):
Lj4g0016109, Lj4g0026438, Lj4g0008915, Lj4g0007172, Lj3g0022067, LjContig00312_ERROPOS870357g0002022, Lj3g0007364, Lj3g0018936, Lj5g0027817

SRP (signal recognition particle) receptor complex (3):
Lj2g0023712, Lj4g0021489, Lj6g0013054

Sec61 subcomplex (6):
Lj4g0009355, Lj4g0001471, Lj3g0022668, LjContig00141g0009702, LjContig00357g0017832, Lj3g0025172

Accessory component Sec62 (1):
Lj6g0003660

Accessory component Sec63 (1):
Lj6g0018011

Accessory component TPR7 (1):
Lj3g0006419

MapMan bin: Protein translocation > endoplasmic reticulum > co-translational insertion system
Identifier: 23.3.1
Parent bin: Protein translocation > endoplasmic reticulum
Child terms with annotated genes: Protein translocation > endoplasmic reticulum > co-translational insertion system > SRP (signal recognition particle) complex (9); Protein translocation > endoplasmic reticulum > co-translational insertion system > SRP (signal recognition particle) receptor complex (3); Protein translocation > endoplasmic reticulum > co-translational insertion system > Sec61 subcomplex (6); Protein translocation > endoplasmic reticulum > co-translational insertion system > accessory component Sec62 (1); Protein translocation > endoplasmic reticulum > co-translational insertion system > accessory component Sec63 (1); Protein translocation > endoplasmic reticulum > co-translational insertion system > accessory component TPR7 (1)
